EMBL GEMs Streptomyces yerevanensis NRRL B 16943: Glucan Metabolism
Organism: Streptomyces yerevanensis NRRL B 16943
5 reactions and 4 genes.
The model file names no subsystems; reactions are grouped by the subsystem or pathway that their identifiers have in BiGG, VMH, KEGG or MetaCyc, so a group may be only a fragment of its pathway.

1. Glucan hydrolysis by beta-1,4- and beta-1,3 glucosidase
   3 H2O + Beta-1,3/1,4-glucan (Barley, n=4, Glc beta1->3,4 Glc) => 4 D-Glucose  (cytosol)
   Genes: WP_033320687.1 or WP_033326623.1 or WP_078492196.1

2. Glucan hydrolysis by beta-1,4- and beta-1,3 glucosidase
   5 H2O + Beta-1,3/1,4-glucan (Barley, n=6, Glc beta1->3,4 Glc) => 6 D-Glucose  (cytosol)
   Genes: WP_033320687.1 or WP_033326623.1 or WP_078492196.1

3. Glucan hydrolysis by beta-1,4- and beta-1,3 glucosidase
   249 H2O + Beta-1,3/1,4-glucan (Barley, n=1500, Glc beta1->3,4 Glc) => 250 Beta-1,3/1,4-glucan (Barley, n=6, Glc beta1->3,4 Glc)  (extracellular space)
   Genes: WP_033328180.1

4. Glucan hydrolysis by beta-1,4- and beta-1,3 glucosidase
   309 H2O + Beta-1,3/1,4-glucan (Barley, n=1500, Glc beta1->3,4 Glc) => 180 Beta-1,3/1,4-glucan (Barley, n=4, Glc beta1->3,4 Glc) + 130 Beta-1,3/1,4-glucan (Barley, n=6, Glc beta1->3,4 Glc)  (extracellular space)
   Genes: WP_033328180.1

5. Glucan hydrolysis by beta-1,4- and beta-1,3 glucosidase
   374 H2O + Beta-1,3/1,4-glucan (Barley, n=1500, Glc beta1->3,4 Glc) => 375 Beta-1,3/1,4-glucan (Barley, n=4, Glc beta1->3,4 Glc)  (extracellular space)
   Genes: WP_033328180.1

Genes: WP_033320687.1, WP_033326623.1, WP_078492196.1, WP_033328180.1